Organism: Trifolium pratense
Source: MapMan bin assignment (PLAZA 5.0)

Subgroup 1 (2):
TPR.G16450 TPR.G27163

MapMan bin: Lipid metabolism > glycerolipid biosynthesis > triacylglycerol > phospholipid:diacylglycerol acyltransferase activities
Identifier: 5.2.3.2
Parent bin: Lipid metabolism > glycerolipid biosynthesis > triacylglycerol
Child terms with annotated genes: Lipid metabolism > glycerolipid biosynthesis > triacylglycerol > phospholipid:diacylglycerol acyltransferase activities > phospholipid:diacylglycerol acyltransferase (PDAT) (2)
